Biotin biosynthesis in Burkholderia ambifaria AMMD

Class: Cofactor biosynthesis. Proteins placed by automatic annotation (unreviewed entries).

Sub-pathway: 7,8-diaminononanoate from 8-amino-7-oxononanoate (SAM route)
Step 1 of 1: adenosylmethionine--8-amino-7-oxononanoate transaminase (EC 2.6.1.62). Genes: bioA (Bamb_2980, Q0BBD7)
  (8S)-8-amino-7-oxononanoate + S-adenosyl-L-methionine = S-adenosyl-4-methylsulfanyl-2-oxobutanoate + (7R,8S)-7,8-diammoniononanoate [RHEA:16861]

Not placed at a step:
Member: malonyl-[acyl-carrier protein] O-methyltransferase (EC 2.1.1.197). Genes: bioC (Bamb_2904, Q0BBL3)
  malonyl-[ACP] + S-adenosyl-L-methionine = malonyl-[ACP] methyl ester + S-adenosyl-L-homocysteine [RHEA:17105]
